FAD biosynthesis in Novosphingobium taihuense

Class: Cofactor biosynthesis. Proteins placed by automatic annotation (unreviewed entries).

Sub-pathway: FAD from FMN
Step 1 of 1: FAD synthase (EC 2.7.7.2); riboflavin kinase (EC 2.7.1.26). Genes: GGR37_002620 (A0A7W7AC68)
  FMN + ATP + H(+) = FAD + diphosphate [RHEA:17237]
  riboflavin + ATP = FMN + ADP + H(+) [RHEA:14357]
